Organism: Gossypium hirsutum
Source: MapMan bin assignment (PLAZA 5.0)

Genes assigned to this bin (4):
Gohir.A10G097800, Gohir.A11G176600, Gohir.A12G060200, Gohir.D11G184400

MapMan bin: Carbohydrate metabolism > nucleotide sugar biosynthesis > GDP-L-fucose biosynthesis > de novo biosynthesis > GDP-D-mannose 4,6-dehydratase (MUR1)
Identifier: 3.13.2.1.1
Parent bin: Carbohydrate metabolism > nucleotide sugar biosynthesis > GDP-L-fucose biosynthesis > de novo biosynthesis
